Molybdopterin biosynthesis in Plesiocystis pacifica SIR-1

Class: Cofactor biosynthesis. Proteins placed by automatic annotation (unreviewed entries).

Member: molybdopterin synthase (EC 2.8.1.12). Genes: PPSIR1_28558 (A6FZY4)
  2 [molybdopterin-synthase sulfur-carrier protein]-C-terminal-Gly-aminoethanethioate + cyclic pyranopterin phosphate + H2O = molybdopterin + 2 [molybdopterin-synthase sulfur-carrier protein]-C-terminal Gly-Gly + 2 H(+) [RHEA:26333]
Member: molybdopterin molybdotransferase (EC 2.10.1.1). Genes: PPSIR1_04288 (A6GFD9), PPSIR1_04293 (A6GFE0)
  adenylyl-molybdopterin + molybdate = Mo-molybdopterin + AMP + H(+) [RHEA:35047]
Member: GTP 3',8-cyclase (EC 4.1.99.22). Genes: moaA (PPSIR1_01177, A6GFN1)
  GTP + AH2 + S-adenosyl-L-methionine = (8S)-3',8-cyclo-7,8-dihydroguanosine 5'-triphosphate + 5'-deoxyadenosine + L-methionine + A + H(+) [RHEA:49576]
Member: cyclic pyranopterin monophosphate synthase (EC 4.6.1.17). Genes: moaC (PPSIR1_32527, A6G5P1)
  (8S)-3',8-cyclo-7,8-dihydroguanosine 5'-triphosphate = cyclic pyranopterin phosphate + diphosphate [RHEA:49580]
Other members. Genes: PPSIR1_31373 (A6GDD7)
